One subsystem of EMBL GEMs Agarivorans albus MKT 106, a genome-scale metabolic model of Agarivorans albus MKT 106: 9 reactions and 10 genes.
The model file names no subsystems; reactions are grouped by the subsystem or pathway that their identifiers have in BiGG, VMH, KEGG or MetaCyc, so a group may be only a fragment of its pathway.

reaction | equation | compartment | EC | gene rule | PMID
6-phosphogluconate dehydratase | 6-Phospho-D-gluconate => 2-Dehydro-3-deoxy-D-gluconate 6-phosphate + H2O | cytosol | 4.2.1.12 | WP_016402953.1 | -
2-dehydro-3-deoxy-phosphogluconate aldolase | 2-Dehydro-3-deoxy-D-gluconate 6-phosphate => Glyceraldehyde 3-phosphate + Pyruvate | cytosol | 4.1.2.55 | WP_016403223.1 or WP_016403991.1 | -
Transaldolase | Glyceraldehyde 3-phosphate + Sedoheptulose 7-phosphate <=> D-Erythrose 4-phosphate + D-Fructose 6-phosphate | cytosol | 2.2.1.2 | WP_016401990.1 | -
Sedoheptulose 1,7-bisphosphate D-glyceraldehyde-3-phosphate-lyase | Sedoheptulose 1,7-bisphosphate <=> Dihydroxyacetone phosphate + D-Erythrose 4-phosphate | cytosol | 4.1.2.13 | WP_016400870.1 | -
Transketolase | D-Erythrose 4-phosphate + D-Xylulose 5-phosphate <=> D-Fructose 6-phosphate + Glyceraldehyde 3-phosphate | cytosol | 2.2.1.1 | WP_016400867.1 or WP_016401991.1 | -
Transketolase | Alpha-D-Ribose 5-phosphate + D-Xylulose 5-phosphate <=> Glyceraldehyde 3-phosphate + Sedoheptulose 7-phosphate | cytosol | 2.2.1.1 | WP_016400867.1 or WP_016401991.1 | -
Phosphofructokinase (s7p) | ATP + Sedoheptulose 7-phosphate => ADP + H+ + Sedoheptulose 1,7-bisphosphate | cytosol | 2.7.1.11 | WP_016403613.1 | -
Ribose-5-phosphate isomerase | Alpha-D-Ribose 5-phosphate <=> D-Ribulose 5-phosphate | cytosol | 5.3.1.6 | WP_016403199.1 | -
Ribulose 5-phosphate 3-epimerase | D-Ribulose 5-phosphate <=> D-Xylulose 5-phosphate | cytosol | 5.1.3.1 | WP_040307653.1 | -

Genes: WP_016403223.1, WP_016403991.1, WP_016402953.1, WP_016400870.1, WP_016403613.1, WP_040307653.1, WP_016403199.1, WP_016401990.1, WP_016400867.1, WP_016401991.1

Subsystem: Pentose phosphate pathway